Organism: Rattus norvegicus (translated from human by orthology)
Evidence: text mining, prediction, high-throughput screens or automatic expansion of pathway diagrams; not curated as such by hand

Text-mined or predicted regulation:
Transcription factors without a cited paper, each regulates transcription of [this gene product]: A0A8I5ZMQ8, Rad21, Smc3 [ENCODE-distal]; A0A8I6AE94, Hbp1, Smad5, Sp2, Sp4, Znf740 [ReMap, DoRothEA confidence D]; Egr1 [ENCODE-proximal, PAZAR, DoRothEA confidence D]; Ets1 [JASPAR, PAZAR, DoRothEA confidence C]; Myc, Nrf1 [ENCODE-proximal]

Target: Eif5a
Identifier: Q3T1J1
Protein name: Eukaryotic translation initiation factor 5A-1